Organism: Ricinus communis
Source: CastorbeanCyc enzyme list, placed on PMN pathways by enzyme name (computationally predicted pathway/genome database)

Reactions in order:
1. oleoyl-CoA + H2O => H+ + oleate + coenzyme A (EC 3.1.2.2)
   no enzyme is linked to this step in the database
2. oleate + dioxygen + a reduced [NADPH-hemoprotein reductase] => 18-hydroxyoleate + an oxidized [NADPH-hemoprotein reductase] + H2O (EC 1.14.14.80)
   no enzyme is linked to this step in the database
3. 18-hydroxyoleate + NADP+ => 18-oxo-oleate + NADPH + H+ (EC 1.1.1)
   enzyme: 18-hydroxyoleate dehydrogenase, encoded by 28694.T000013, 30147.T000597, 30190.T000347, 29813.T000052
4. 18-oxo-oleate + NADP+ + H2O => α,ω-9Z-octadecenedioate + NADPH + 2 H+ (EC 1.2.1)
   no enzyme is linked to this step in the database
5. a hydroperoxy-fatty-acyl-[lipid] + oleate => 9,10-epoxystearate + a hydroxy-fatty-acyl-[lipid] (EC 1.11.2.3)
   no enzyme is linked to this step in the database
   follows step 1
6. 9,10-epoxystearate + dioxygen + a reduced [NADPH-hemoprotein reductase] => 9,10-epoxy-18-hydroxystearate + H2O + an oxidized [NADPH-hemoprotein reductase] (EC 1.14.14.80)
   no enzyme is linked to this step in the database
7. a hydroperoxy-fatty-acyl-[lipid] + 18-hydroxyoleate => 9,10-epoxy-18-hydroxystearate + a hydroxy-fatty-acyl-[lipid] (EC 1.11.2.3)
   no enzyme is linked to this step in the database
   follows step 2
8. 9,10-epoxy-18-hydroxystearate + H2O => 9,10,18-trihydroxystearate (EC 3.3.2)
   no enzyme is linked to this step in the database
   follows step 6
9. 9,10-epoxystearate + H2O => (9R,10S)-dihydroxystearate (EC 3.3.2)
   no enzyme is linked to this step in the database
   follows step 5
10. (9R,10S)-dihydroxystearate + dioxygen + a reduced [NADPH-hemoprotein reductase] => 9,10,18-trihydroxystearate + H2O + an oxidized [NADPH-hemoprotein reductase] (EC 1.14.14.80)
   no enzyme is linked to this step in the database
11. palmitoyl-CoA + H2O => H+ + palmitate + coenzyme A (EC 3.1.2.2)
   enzyme: palmitoyl-CoA thioesterase, encoded by 27866.T000013, 28060.T000002, 28060.T000003, 29938.T000022, 30174.T000418
12. palmitate + dioxygen + a reduced [NADPH-hemoprotein reductase] => 16-hydroxypalmitate + an oxidized [NADPH-hemoprotein reductase] + H2O (EC 1.14.14.80)
   no enzyme is linked to this step in the database
13. 16-hydroxypalmitate + NADP+ => H+ + 16-oxo-palmitate + NADPH (EC 1.1.1)
   enzyme: 16-hydroxypalmitate dehydrogenase, encoded by 28694.T000013, 30147.T000597, 30190.T000347, 29813.T000052
14. 16-oxo-palmitate + NADP+ + H2O => 2 H+ + hexadecanedioate + NADPH (EC 1.2.1)
   no enzyme is linked to this step in the database
15. 16-hydroxypalmitate + coenzyme A + ATP => 16-hydroxypalmitoyl-CoA + diphosphate + AMP (EC 6.2.1.3)
   no enzyme is linked to this step in the database
   follows step 12
16. 16-hydroxypalmitoyl-CoA + NADPH + dioxygen + H+ => 10,16-dihydroxypalmitoyl-CoA + NADP+ + H2O (EC 1.14.13)
   no enzyme is linked to this step in the database

Genes (9): 28694.T000013, 30147.T000597, 30190.T000347, 29813.T000052, 27866.T000013, 28060.T000002, 28060.T000003, 29938.T000022, 30174.T000418

Pathway name: cutin biosynthesis

Identifier: PWY-321
Synonyms: cutin monomer biosynthesis
Pathway class: Epidermal Structures; Fatty Acid and Lipid Biosynthesis
Evidence in the reference record: experimental
References: PMID 18440267, 11493698, 17868380, 16404574

Summary (from the reference record of this pathway):
Above-ground epidermal surfaces of vascular plants are covered by a lipophilic layer known as the cuticle. The cuticle functions as a barrier to control the movement of gas, water and solute, as well as plant pathogens. Plant cuticles are composed of cutin and cuticular wax. Cutin is a polymer comprised of cutin monomers that are attached to each other by an ester linkage. Cutin monomers include C16 and C18 fatty acids and their derivatives, and glycerol. Among the fatty acid derivatives, ω-hydroxy-, polyhydroxy-, and epoxy-fatty acids are typical cutin monomers. α,ω-dicarboxylic acids are signatures of suberin (see suberin monomers biosynthesis), and are generally found in trace level in cutin. However, they count for more than 50% of cutin monomers in Arabidopsis. Among the enzymes characterized for the pathway, the Arabidopsis CYP86A8 and CYP94C1 both catalyze ω:-hydroxylation of fatty acids. However they displayed distinct substrate specificities. While, CYP86A8 was capable hydroxylate palmitate and stearate, but not expoxy fatty acids[PMID 11493698], CYP94C1 more effectively metabolized the latter[PMID 17868380]. A CYP P450 activity detected in soybean also had preference towards fatty acid epoxides.
